Glycine, serine, alanine, and threonine metabolism in Spirillospora albida NRRL B 3350
Subsystem of EMBL GEMs Spirillospora albida NRRL B 3350, a genome-scale metabolic model of Spirillospora albida NRRL B 3350. It holds 3 reactions and 3 genes.
The model file names no subsystems; reactions are grouped by the subsystem or pathway that their identifiers have in BiGG, VMH, KEGG or MetaCyc, so a group may be only a fragment of its pathway.

1. HSDx, EC 1.1.1.3
   L-Homoserine + NAD+ ⇌ L-Aspartate 4-semialdehyde + H+ + NADH  (cytosol)
   Genes: WP_030169397.1

2. L-allo-Threonine Aldolase (THRA2i), EC 4.1.2.5
   L-Allo-threonine → Acetaldehyde + Glycine  (cytosol)
   Genes: WP_030167480.1 or WP_030172349.1

3. Threonine aldolase (THRAi), EC 4.1.2.5
   L-Threonine → Acetaldehyde + Glycine  (cytosol)
   Genes: WP_030167480.1 or WP_030172349.1